Acetyl-CoA biosynthesis in Clostridium tagluense

Class: Metabolic intermediate biosynthesis. Proteins placed by automatic annotation (unreviewed entries).

Sub-pathway: acetyl-CoA from acetate
Step 1 of 2: acetate kinase (EC 2.7.2.1). Genes: ackA_1 (Ctaglu_11450, A0A401UJ74), ackA_2 (Ctaglu_22690, A0A401UM80)
  acetate + ATP = acetyl phosphate + ADP [RHEA:11352]
